vitamin E biosynthesis (tocopherols)

Organism: Setaria italica
Source: SetariaCyc table of 20230103 (computationally predicted pathway/genome database)

Identifier: PWY-1422
Synonyms: tocopherol biosynthesis
Pathway class: Vitamin Biosynthesis; Quinol and Quinone Biosynthesis
Evidence in the reference record: computational

Summary (from the reference record of this pathway):
Vitamin E refers to a collection of tocopherols including alpha-, beta-, gamma-, and delta-tocopherols which differ only in the number and position of methyl groups on the chromanol ring. Tocopherols are essential dietary components for humans and animals and act primarily as antioxidants. As for plants, they are proposed to be involved in the protection of chloroplast lipids and chlorophylls against oxidative damages. Alpha-tocopherol has been shown with the highest vitamin E activity. Tocopherols are synthesized only by photosynthetic organisms. Genes of all the pathway enzymes have been cloned from Arabidopsis.

Reactions in order:
1. 3-(4-hydroxyphenyl)pyruvate + dioxygen => CO2 + homogentisate (EC 1.13.11.27; 4-HYDROXYPHENYLPYRUVATE-DIOXYGENASE-RXN)
   enzyme: 4-hydroxyphenylpyruvate dioxygenase, encoded by Seita.9G070500, Seita.1G074800, Seita.1G075300
2. H+ + homogentisate + phytyl diphosphate => 2-methyl-6-phytyl-1,4-benzoquinol + CO2 + diphosphate (EC 2.5.1.115; RXN-2541)
   enzyme: homogentisate phytyltransferase, encoded by Seita.4G190800, Seita.2G365900
3. S-adenosyl-L-methionine + 2-methyl-6-phytyl-1,4-benzoquinol => H+ + 2,3-dimethyl-6-phytyl-1,4-benzoquinol + S-adenosyl-L-homocysteine (EC 2.1.1.295; RXN-2542)
   enzyme: 2-methyl-6-phytyl-1,4-benzoquinone methyltransferase, encoded by Seita.3G392700
4. 2,3-dimethyl-6-phytyl-1,4-benzoquinol => γ-tocopherol (EC 5.5.1.24; RXN-2543)
   enzyme: γ-tocopherol cyclase, encoded by Seita.1G123800
5. S-adenosyl-L-methionine + γ-tocopherol => H+ + S-adenosyl-L-homocysteine + α-tocopherol (EC 2.1.1.95; TOCOPHEROL-O-METHYLTRANSFERASE-RXN)
   enzyme: γ-tocopherol methyltransferase, encoded by Seita.1G287200
6. 2-methyl-6-phytyl-1,4-benzoquinol => δ-tocopherol (EC 5.5.1.24; RXN-2561)
   enzyme: δ-tocopherol cyclase, encoded by Seita.1G123800
   follows step 2
7. S-adenosyl-L-methionine + δ-tocopherol => H+ + β-tocopherol + S-adenosyl-L-homocysteine (EC 2.1.1.95; RXN-2562)
   enzyme: δ-tocopherol methyltransferase, encoded by Seita.1G287200

Genes (8): Seita.9G070500, Seita.1G074800, Seita.1G075300, Seita.4G190800, Seita.2G365900, Seita.3G392700, Seita.1G123800, Seita.1G287200
